Organism: Aureococcus anophagefferens. Proteins placed by automatic annotation (unreviewed entries).

Other members. Genes: FG (AURANDRAFT_37118, F0Y5X4), GLT1 (AURANDRAFT_38538, F0YHN9)

Pathway: nitrogen metabolism (energy metabolism) in Aureococcus anophagefferens.
